Protein processing in endoplasmic reticulum - Xanthomonas medicagonis
KEGG pathway xmd04141
Organism: Xanthomonas medicagonis (Prokaryotes > Bacteria > other Gammaproteobacteria > Xanthomonas)
Projected from a reference pathway through KEGG orthologs, so not all of it need apply to this organism.
Only part of this genome's gene assignments is listed here.
Class: Genetic Information Processing > Folding, sorting and degradation

## Genes
htpG (AB3X07_13735): molecular chaperone HtpG [K04079]
